Organism: Planococcus massiliensis. Proteins placed by automatic annotation (unreviewed entries).

Sub-pathway: 1,4-dihydroxy-2-naphthoate from chorismate
Step 2 of 7: 2-succinyl-5-enolpyruvyl-6-hydroxy-3-cyclohexene-1-carboxylic-acid synthase (EC 2.2.1.9). Genes: menD (BN1080_02289, A0A098EPT7)
  isochorismate + 2-oxoglutarate + H(+) = 5-enolpyruvoyl-6-hydroxy-2-succinyl-cyclohex-3-ene-1-carboxylate + CO2 [RHEA:25593]
Step 3 of 7: 2-succinyl-6-hydroxy-2,4-cyclohexadiene-1-carboxylate synthase (EC 4.2.99.20). Genes: menH (BN1080_02288, A0A098ENE3)
  5-enolpyruvoyl-6-hydroxy-2-succinyl-cyclohex-3-ene-1-carboxylate = (1R,6R)-6-hydroxy-2-succinyl-cyclohexa-2,4-diene-1-carboxylate + pyruvate [RHEA:25597]
Step 4 of 7: o-succinylbenzoate synthase (EC 4.2.1.113). Genes: menC_1 (BN1080_00427, A0A098EKH8)
  (1R,6R)-6-hydroxy-2-succinyl-cyclohexa-2,4-diene-1-carboxylate = 2-succinylbenzoate + H2O [RHEA:10196]
Step 5 of 7: o-succinylbenzoate--CoA ligase (EC 6.2.1.26). Genes: menE (BN1080_02286, A0A098EM21)
  2-succinylbenzoate + ATP + CoA = 2-succinylbenzoyl-CoA + AMP + diphosphate [RHEA:17009]
Step 6 of 7: 1,4-dihydroxy-2-naphthoyl-CoA synthase (EC 4.1.3.36). Genes: menB (BN1080_02287, A0A098ELY9)
  2-succinylbenzoyl-CoA + H(+) = 1,4-dihydroxy-2-naphthoyl-CoA + H2O [RHEA:26562]

Not placed at a step:
Other members. Genes: menC_2 (BN1080_02285, A0A098ENH0)

Pathway: 1,4-dihydroxy-2-naphthoate biosynthesis (quinol/quinone metabolism) in Planococcus massiliensis.
